Methionine and cysteine metabolism in Comamonas terrigena FDAARGOS 394 pRIID 98
Subsystem of AGORA2 Comamonas terrigena FDAARGOS 394 pRIID 98, a genome-scale metabolic model of Comamonas terrigena FDAARGOS 394 pRIID 98, version 2.01. It holds 17 reactions and 21 genes.

1. Adenosylhomocysteinase, EC 3.3.1.1
   S-Adenosyl-L-homocysteine + H2O <-> Adenosine + L-homocysteine  (cytosol)
   Genes: CRM82_RS05490
   MetaNetX MNXR578

2. O-Acetyl-L-homoserine acetate-lyase, EC 2.5.1.49
   O-Acetyl-L-homoserine + Reduced thioredoxin + thiosulfate(2-) <-> Acetate + H+ + L-homocysteine + Sulfite + Oxidized thioredoxin  (cytosol)
   Genes: CRM82_RS17935 or CRM82_RS16275 or CRM82_RS11990 or CRM82_RS11415
   MetaNetX MNXR93985

3. cysteine synthase (Thiosulfate), EC 2.5.1.47
   O-Acetyl-L-serine + Reduced thioredoxin + thiosulfate(2-) <-> Acetate + L-cysteine + H+ + Sulfite + Oxidized thioredoxin  (cytosol)
   Genes: CRM82_RS20825
   MetaNetX MNXR82091

4. Cysteine Desulfhydrase, EC 4.4.1.1
   L-cysteine + H2O -> Hydrogen sulfide + Ammonium + Pyruvate  (cytosol)
   Genes: CRM82_RS12480
   MetaNetX MNXR82085

5. O-acetylhomoserine (thiol)-lyase, EC 2.5.1.49
   O-Acetyl-L-homoserine + Hydrogen sulfide -> Acetate + H+ + L-homocysteine  (cytosol)
   Genes: CRM82_RS16275 or CRM82_RS11990 or CRM82_RS11415 or CRM82_RS17935
   MetaNetX MNXR30666

6. 5-MethyltetrahydrofolateL-homocysteine S-methyltransferase, EC 2.1.1.13
   5-Methyltetrahydrofolate + L-homocysteine <-> H+ + L-methionine + 5,6,7,8-Tetrahydrofolate  (cytosol)
   Genes: CRM82_RS03330 or CRM82_RS03235
   MetaNetX MNXR3495

7. Methionine Adenosyltransferase, EC 2.5.1.6
   ATP + H2O + L-methionine -> S-Adenosyl-L-methionine + phosphate + Diphosphate  (cytosol)
   Genes: CRM82_RS20555
   Rhea 21083; KEGG R00177; MetaNetX MNXR101407

8. L-methionine-S-oxide reductase, reversible, EC 1.8.4.13, 1.8.4.14
   L-Methionine Sulfoxide + Reduced thioredoxin <-> H2O + L-methionine + Oxidized thioredoxin  (cytosol)
   Genes: CRM82_RS16735 or CRM82_RS13535
   MetaNetX MNXR83306

9. cysteine synthase, EC 2.5.1.47
   O-Acetyl-L-serine + Hydrogen sulfide -> Acetate + L-cysteine + H+  (cytosol)
   Genes: CRM82_RS20825 or (CRM82_RS08435 or CRM82_RS06905)
   MetaNetX MNXR30965

10. O-succinylhomoserine lyase (H2S), irreversible, EC 4.2.99.9
   Hydrogen sulfide + O-Succinyl-L-homoserine -> H+ + L-homocysteine + Succinate  (cytosol)
   Genes: CRM82_RS17935 or CRM82_RS11990 or CRM82_RS16275 or CRM82_RS11415
   MetaNetX MNXR32404

11. S-adenosylhomocysteine nucleosidase reversible, EC 3.2.2.9
   S-Adenosyl-L-homocysteine + H2O <-> Adenine + S-Ribosyl-L-homocysteine  (cytosol)
   Genes: CRM82_RS02070 and CRM82_RS02070
   MetaNetX MNXR579

12. cystathionine b-lyase, EC 4.4.1.8
   L-cystathionine + H2O -> L-homocysteine + Ammonium + Pyruvate  (cytosol)
   Genes: CRM82_RS12480
   MetaNetX MNXR93712

13. Acireductone Dixoygenase 1 (Homo Sapiens)
   1,2-Dihydroxy-5-(Methylthio)Pent-1-En-3-One + O2 -> 2-keto-4-methylthiobutyrate + Formate + H+  (cytosol)
   Genes: CRM82_RS14365
   MetaNetX MNXR81721

14. homoserine O-trans-acetylase, EC 2.3.1.31
   Acetyl-CoA + L-homoserine <-> O-Acetyl-L-homoserine + CoA  (cytosol)
   Genes: CRM82_RS02760
   MetaNetX MNXR3046

15. RE3009C
   Phosphoadenosine phosphosulfate + Reduced thioredoxin -> 2 H+ + adenosine 3,5-bismonophosphate(4-) + Sulfite + Oxidized thioredoxin  (cytosol)
   Genes: unknown gene and CRM82_RS10535
   MetaNetX MNXR83571

16. Serine acetyltransferase (EC 2.3.1.30)
   Acetyl-CoA + L-serine -> O-Acetyl-L-serine + CoA  (cytosol)
   Genes: CRM82_RS08635 or CRM82_RS19900
   MetaNetX MNXR4808

17. L-Serine Ammonia-Lyase Ec:4.3.1.17
   L-serine -> Ammonium + Pyruvate  (cytosol)
   Genes: CRM82_RS17670 and CRM82_RS17670
   MetaNetX MNXR84190